Cholesterol biosynthesis in Jacana jacana

Class: Steroid biosynthesis. Proteins placed by automatic annotation (unreviewed entries).

Member: Delta(14)-sterol reductase (EC 1.3.1.70). Genes: Lbr (JACJAC_R12306, A0A7L2YFX9)
  4,4-dimethyl-5alpha-cholesta-8,24-dien-3beta-ol + NADP(+) = 4,4-dimethyl-5alpha-cholesta-8,14,24-trien-3beta-ol + NADPH + H(+) [RHEA:18561]
  5alpha-cholest-8,14-dien-3beta-ol + NADPH + H(+) = 5alpha-cholest-8-en-3beta-ol + NADP(+) [RHEA:46456]
  4,4-dimethyl-8,14-cholestadien-3beta-ol + NADPH + H(+) = 4,4-dimethyl-5alpha-cholest-8-en-3beta-ol + NADP(+) [RHEA:46812]
Member: diphosphomevalonate decarboxylase (EC 4.1.1.33). Genes: Mvd (JACJAC_R12441, A0A7L2YB76)
  (R)-5-diphosphomevalonate + ATP = isopentenyl diphosphate + ADP + CO2 + phosphate [RHEA:23732]
Member: 7-dehydrocholesterol reductase (EC 1.3.1.21). Genes: Dhcr7 (JACJAC_R10455, A0A7L2YP73)
  cholesterol + NADP(+) = 7-dehydrocholesterol + NADPH + H(+) [RHEA:23984]
  7-dehydrodesmosterol + NADPH + H(+) = desmosterol + NADP(+) [RHEA:46740]
